Cellular respiration > glycolysis
Trochodendron aralioides, MapMan bin assignment (PLAZA 5.0)

Identifier: 2.1
Parent bin: Cellular respiration
Child terms with annotated genes: Cellular respiration > glycolysis > cytosolic glycolysis (33); Cellular respiration > glycolysis > methylglyoxal degradation (16)

Cellular respiration > glycolysis > cytosolic glycolysis (33):
- TAR371G0519
- TAR636G0946
- TAR463G0005
- TAR383G0504
- TAR369G0288
- TAR623G0339
- TAR365G0878
- TAR629G2643
- TAR625G1014
- TAR625G0052
- TAR636G1177
- TAR624G0763
- TAR371G1231
- TAR374G0467
- TAR636G0932
- TAR628G0316
- TAR623G1177
- TAR633G0262
- TAR626G0797
- TAR627G1175
- TAR376G0228
- TAR636G0611
- TAR374G1417
- TAR375G0723
- TAR636G2951
- TAR629G1021
- TAR626G1682
- TAR633G2410
- TAR622G0526
- TAR374G0664
- TAR636G0636
- TAR375G1037
- TAR636G3682

Cellular respiration > glycolysis > methylglyoxal degradation (16):
TAR636G3062, TAR633G2249, TAR633G1355, TAR383G0449, TAR633G0460, TAR383G0976, TAR626G0154, TAR633G1645, TAR629G1893, TAR626G1908, TAR636G3606, TAR624G0012, TAR624G0624, TAR362G0599, TAR636G2862, TAR636G2709
